Peptidoglycan biosynthesis in Brumimicrobium aurantiacum

Class: Cell wall biogenesis. Proteins placed by automatic annotation (unreviewed entries).

Member: D-alanine--D-alanine ligase (EC 6.3.2.4). Genes: ddl (DXU93_14640, A0A3E1EU96)
  2 D-alanine + ATP = D-alanyl-D-alanine + ADP + phosphate + H(+) [RHEA:11224]
Member: UDP-N-acetylmuramate dehydrogenase (EC 1.3.1.98). Genes: murB (DXU93_06810, A0A3E1EYQ1)
  UDP-N-acetyl-alpha-D-muramate + NADP(+) = UDP-N-acetyl-3-O-(1-carboxyvinyl)-alpha-D-glucosamine + NADPH + H(+) [RHEA:12248]
Member: glutamate racemase (EC 5.1.1.3). Genes: murI (DXU93_05960, A0A3E1EY94)
  L-glutamate = D-glutamate [RHEA:12813]
Member: UDP-N-acetylmuramoyl-L-alanine--D-glutamate ligase (EC 6.3.2.9). Genes: murD (DXU93_08460, A0A3E1EY09)
  UDP-N-acetyl-alpha-D-muramoyl-L-alanine + D-glutamate + ATP = UDP-N-acetyl-alpha-D-muramoyl-L-alanyl-D-glutamate + ADP + phosphate + H(+) [RHEA:16429]
Member: UDP-N-acetylglucosamine 1-carboxyvinyltransferase (EC 2.5.1.7). Genes: murA (DXU93_11240, A0A3E1EVW1)
  phosphoenolpyruvate + UDP-N-acetyl-alpha-D-glucosamine = UDP-N-acetyl-3-O-(1-carboxyvinyl)-alpha-D-glucosamine + phosphate [RHEA:18681]
Member: UDP-N-acetylmuramate--L-alanine ligase (EC 6.3.2.8). Genes: DXU93_08445 (A0A3E1EY89)
  UDP-N-acetyl-alpha-D-muramate + L-alanine + ATP = UDP-N-acetyl-alpha-D-muramoyl-L-alanine + ADP + phosphate + H(+) [RHEA:23372]
Member: UDP-N-acetylmuramoyl-L-alanyl-D-glutamate--2,6-diaminopimelate ligase (EC 6.3.2.13). Genes: murE (DXU93_08470, A0A3E1EY29)
  UDP-N-acetyl-alpha-D-muramoyl-L-alanyl-D-glutamate + meso-2,6-diaminopimelate + ATP = UDP-N-acetyl-alpha-D-muramoyl-L-alanyl-gamma-D-glutamyl-meso-2,6-diaminopimelate + ADP + phosphate + H(+) [RHEA:23676]
Member: UDP-N-acetylmuramoyl-tripeptide--D-alanyl-D-alanine ligase (EC 6.3.2.10). Genes: murF (DXU93_10625, A0A3E1EWR3)
  D-alanyl-D-alanine + UDP-N-acetyl-alpha-D-muramoyl-L-alanyl-gamma-D-glutamyl-meso-2,6-diaminopimelate + ATP = UDP-N-acetyl-alpha-D-muramoyl-L-alanyl-gamma-D-glutamyl-meso-2,6-diaminopimeloyl-D-alanyl-D-alanine + ADP + phosphate + H(+) [RHEA:28374]
Member: phospho-N-acetylmuramoyl-pentapeptide-transferase (EC 2.7.8.13). Genes: mraY (DXU93_08465, A0A3E1EY31)
  UDP-N-acetyl-alpha-D-muramoyl-L-alanyl-gamma-D-glutamyl-meso-2,6-diaminopimeloyl-D-alanyl-D-alanine + di-trans,octa-cis-undecaprenyl phosphate = di-trans,octa-cis-undecaprenyl diphospho-N-acetyl-alpha-D-muramoyl-L-alanyl-D-glutamyl-meso-2,6-diaminopimeloyl-D-alanyl-D-alanine + UMP [RHEA:28386]
Member: undecaprenyldiphospho-muramoylpentapeptide beta-N-acetylglucosaminyltransferase (EC 2.4.1.227). Genes: murG (DXU93_08450, A0A3E1EY24)
  di-trans,octa-cis-undecaprenyl diphospho-N-acetyl-alpha-D-muramoyl-L-alanyl-D-glutamyl-meso-2,6-diaminopimeloyl-D-alanyl-D-alanine + UDP-N-acetyl-alpha-D-glucosamine = di-trans,octa-cis-undecaprenyl diphospho-[N-acetyl-alpha-D-glucosaminyl-(1->4)]-N-acetyl-alpha-D-muramoyl-L-alanyl-D-glutamyl-meso-2,6-diaminopimeloyl-D-alanyl-D-alanine + UDP + H(+) [RHEA:31227]
Other members. Genes: DXU93_03835 (A0A3E1EZG9)
